Pyridoxal 5'-phosphate salvage pathway

Organism: Chlamydomonas reinhardtii
Source: Plant Reactome R-CRE-1119534; GO: pyridoxal 5'-phosphate salvage (GO:0009443)

Inferred computationally, by protein orthology, from the curated rice pathway; names of forms and residue numbers follow that pathway's proteins.

Parent pathway: Cofactor biosyntheses

Steps, following the curated links (steps without a link are placed after those that make their inputs):

Step 1: ATP+pyridoxamine->ADP+pyridoxamine 5'-phosphate
ATP + PXA => PXAP + ADP
Location: cytosol
Catalysed by: CHLRE_03g173800v5, pyridoxal kinase activity (EC 2.7.1.35)
Where:
  PXA = pyridoxamine
  PXAP = pyridoxamine 5'-phosphate
Leads to: step 2

Step 2: Pyridoxamine-phosphate oxidase
PXAP + H2O + O2 => H2O2 + NH3 + PXLP
Location: cytosol
Catalysed by: pyridoxal 5'-phosphate synthase, pyridoxamine phosphate oxidase activity (EC 1.4.3.5)
Where:
  PXLP = pyridoxal 5'-phosphate(2-)
  pyridoxal 5'-phosphate synthase = any of CHLRE_12g520200v5, CHLRE_08g378200v5

Step 3: pyridoxal 5'-phosphate synthase
PDXP + O2 => H2O2 + PXLP
Location: cytosol
Catalysed by: pyridoxal 5'-phosphate synthase, pyridoxamine phosphate oxidase activity (EC 1.4.3.5)
Where:
  PDXP = pyridoxine 5'-phosphate

Step 4: Pyridoxal kinase
ATP + PXL => ADP + PXLP
Location: cytosol
Catalysed by: CHLRE_03g173800v5, pyridoxal kinase activity (EC 2.7.1.35)
Where:
  PXL = pyridoxal

Members (3): CHLRE_03g173800v5, CHLRE_08g378200v5, CHLRE_12g520200v5